Organism: Herminiimonas arsenicoxydans, genome GCA_000026125.1 (Betaproteobacteria); 2 of 18 orthologous groups of one pathway present.

- VirB4, Type IV secretion system ATPase VirB4 (COG3451): HEAR2020 (CAL62164.2, 960 aa)
- VirD4, Type IV secretion/DNA transfer system ATPase VirD4/TraG/TraD (COG3505): HEAR2005 (CAL62149.1, 728 aa)
Not found in this genome: VirB1 (COG6031), VirB2 (COG3838), VirB3 (COG3702), VirB5 (COG6032), VirB6 (COG3704), VirB7 (COG6033), VirB8 (COG3736), VirB9 (COG3504), VirB10 (COG2948), VirB11 (COG0630), VirD2 (COG3843), VirJ (COG3946), TraF (COG4959), TrbD (COG5268), TrbF (COG3701), TrbL (COG3846)

Pathway or system: Type IV secretion system.
